Organism: Rattus norvegicus (translated from human by orthology)

Regulation collected from pathway and interaction resources:
Phosphorylation at Ser99 by Prkaca [PhosphoSite]
Phosphorylation at Ser110 by Prkaa1 [PhosphoSite]
Phosphorylation at Ser126 by Prkaa1 [PhosphoSite]
Phosphorylation at Ser128 by Gsk3b [SIGNOR; PMID 22778263]; Cdk5 [SIGNOR; PMID 22778263]; Gsk3a [SIGNOR; PMID 22778263]
Phosphorylation at Ser132 by Gsk3b [SIGNOR; PMID 22778263]; Cdk5 [SIGNOR; PMID 22778263]; Gsk3a [SIGNOR; PMID 22778263]
Phosphorylation at Ser135 by Prkaa1 [PhosphoSite]
Phosphorylation at Ser136 by Gsk3b [SIGNOR; PMID 22778263]; Cdk5 [SIGNOR; PMID 22778263]; Gsk3a [SIGNOR; PMID 22778263]
Phosphorylation at Thr144 by Prkaa1 [PhosphoSite]; Prkaca [PhosphoSite]
Phosphorylation at Ser174 by Prkaa1 [PhosphoSite]
Phosphorylation at Thr446 by Prkaa1 [PhosphoSite]
Phosphorylation at Thr482 by [this gene product] [PhosphoSite, SIGNOR; PMID 22778263]
Phosphorylation at Ser494 by Prkaa1 [PhosphoSite]; Prkaca [PhosphoSite]
Phosphorylation at Ser510 by Dapk1 [HPRD, PhosphoSite, SIGNOR, phosphoELM; PMID 15209507]; Dapk2 [HPRD, KEA, PhosphoSite, phosphoELM; PMID 15209507]; Dapk3 [HPRD, KEA, PhosphoSite, phosphoELM; PMID 15209507]; Prkaa1 [PhosphoSite]; Prkaca [PhosphoSite]; Stk17b [HPRD, PhosphoSite, phosphoELM]
Phosphorylation at Ser552 by Prkaa1 [PhosphoSite]

Target: Camkk2
Identifier: O88831
Protein name: Calcium/calmodulin-dependent protein kinase kinase 2